EMBL GEMs Acetobacter indonesiensis 5H 1: Murein Recycling
Organism: Acetobacter indonesiensis 5H 1
10 reactions and 7 genes.
The model file names no subsystems; reactions are grouped by the subsystem or pathway that their identifiers have in BiGG, VMH, KEGG or MetaCyc, so a group may be only a fragment of its pathway.

- D-Alanyl-D-alanine + H2O => 2 D-Alanine in the cytosol. D-alanine-D-alanine dipeptidase (EC 3.4.13.22), encoded by WP_048847946.1.
- H2O + Three disacharide linked murein units (tetrapeptide crosslinked tetrapeptide (A2pm->D-ala) & tetrapeptide corsslinked tetrapeptide (A2pm->D-ala)) (middle of chain) => Three disacharide linked murein units (tetrapeptide crosslinked tetrapeptide (A2pm->D-ala), one uncrosslinked tetrapaptide) (middle of chain) in the periplasm. Murein D,D-endopeptidase (murein4px4px4p) (periplasm), no gene assigned.
- Three disacharide linked murein units (tetrapeptide crosslinked tetrapeptide (A2pm->D-ala), one uncrosslinked tetrapaptide) (middle of chain) => N-Acetyl-D-glucosamine(anhydrous)N-Acetylmuramyl-tetrapeptide + Two disacharide linked murein units, tetrapeptide corsslinked tetrapeptide (A2pm->D-ala) (middle of chain) in the periplasm. Murein lytic transglycosylase (murein4px4p4p) (periplasm), encoded by AIN02nite_RS00035 or AIN02nite_RS03355 or AIN02nite_RS03700 or AIN02nite_RS11895.
- N-Acetyl-D-glucosamine(anhydrous)N-Acetylmuramyl-tetrapeptide + H2O => L-alanine-D-glutamate-meso-2,6-diaminoheptanedioate-D-alanine + N-Acetyl-D-glucosamine(anhydrous)N-Acetylmuramic acid in the periplasm. N-Acetyl-D-glucosamine(anhydrous)N-Acetylmuramyl-tetrapeptide amidase (periplasm), encoded by AIN02nite_RS08035.
- H2O + Two disacharide linked murein units, tetrapeptide corsslinked tetrapeptide (A2pm->D-ala) (middle of chain) => Two linked disacharide tetrapeptide murein units (uncrosslinked, middle of chain) in the periplasm. Murein D,D-endopeptidase (murein4px4p) (periplasm), no gene assigned.
- Two linked disacharide tetrapeptide murein units (uncrosslinked, middle of chain) => 2 N-Acetyl-D-glucosamine(anhydrous)N-Acetylmuramyl-tetrapeptide in the periplasm. Murein lytic transglycosylase (murein4p4p) (periplasm), encoded by AIN02nite_RS00035 or AIN02nite_RS03355 or AIN02nite_RS03700 or AIN02nite_RS11895.
- H2O + Two disacharide linked murein units, pentapeptide corsslinked tripeptide (A2pm->A2pm) (middle of chain) => Two linked disacharide pentapeptide and tripeptide murein units (uncrosslinked, middle of chain) in the periplasm. Murein L,D-endopeptidase (murein5px3p) (periplasm), encoded by AIN02nite_RS06895.
- Two linked disacharide tetrapeptide and tripeptide murein units (uncrosslinked, middle of chain) => N-Acetyl-D-glucosamine(anhydrous)N-Acetylmuramyl-tripeptide + N-Acetyl-D-glucosamine(anhydrous)N-Acetylmuramyl-tetrapeptide in the periplasm. Murein lytic transglycosylase (murein4p3p) (periplasm), encoded by AIN02nite_RS00035 or AIN02nite_RS03355 or AIN02nite_RS03700 or AIN02nite_RS11895.
- N-Acetyl-D-glucosamine(anhydrous)N-Acetylmuramyl-tripeptide + H2O => L-alanine-D-glutamate-meso-2,6-diaminoheptanedioate + N-Acetyl-D-glucosamine(anhydrous)N-Acetylmuramic acid in the periplasm. N-Acetyl-D-glucosamine(anhydrous)N-Acetylmuramyl-tripeptide amidase (periplasm), encoded by AIN02nite_RS08035.
- Two linked disacharide tripeptide murein units (uncrosslinked, middle of chain) => 2 N-Acetyl-D-glucosamine(anhydrous)N-Acetylmuramyl-tripeptide in the periplasm. Murein lytic transglycosylase (murein3p3p) (periplasm), encoded by AIN02nite_RS00035 or AIN02nite_RS03355 or AIN02nite_RS03700 or AIN02nite_RS11895.

Genes: AIN02nite_RS08035, WP_048847946.1, AIN02nite_RS06895, AIN02nite_RS00035, AIN02nite_RS03355, AIN02nite_RS03700, AIN02nite_RS11895